# Starch and sucrose metabolism - Peribacillus frigoritolerans
KEGG pathway pfri00500
Organism: Peribacillus frigoritolerans (Prokaryotes > Bacteria > Bacilli > Peribacillus)
Projected from a reference pathway through KEGG orthologs, so not all of it need apply to this organism.
Class: Metabolism > Carbohydrate metabolism

## Glycogen biosynthesis, glucose-1P => glycogen/starch (module M00854, complete in this genome)
Step 1: D-Glucose 1-phosphate => UDP-glucose. UTP + D-Glucose 1-phosphate <=> Diphosphate + UDP-glucose (R00289, EC 2.7.7.9). Catalysed by UTP--glucose-1-phosphate uridylyltransferase: galU (L8956_04860), galU (L8956_13050), galU (L8956_17860), galU (L8956_23040).
Step 2: UDP-glucose => Amylose. Reaction R00292. No gene is listed for this step.
Step 3: From the substrate of step 1: D-Glucose 1-phosphate => ADP-glucose. ATP + D-Glucose 1-phosphate <=> Diphosphate + ADP-glucose (R00948, EC 2.7.7.27). Catalysed by glucose-1-phosphate adenylyltransferase: glgD (L8956_13165), L8956_13170.
Step 4: ADP-glucose => Amylose. ADP-glucose + Amylose <=> ADP + Amylose (R02421, EC 2.4.1.21). Catalysed by starch synthase: glgA (L8956_13160).
Step 5: Amylose <=> Starch (R02110, EC 2.4.1.18). Catalysed by 1,4-alpha-glucan branching enzyme: glgB (L8956_13175).

## Further reactions
D-Glucose 1-phosphate <=> D-Glucose 6-phosphate (R08639, EC 5.4.2.2). Catalysed by phosphoglucomutase: L8956_05060, L8956_13010.
D-Glucose => D-Glucose 6-phosphate. ATP + D-Glucose <=> ADP + D-Glucose 6-phosphate (R00299, EC 2.7.1.2). Catalysed by glucokinase: L8956_17060.
D-Glucose 6-phosphate <=> D-Fructose 6-phosphate (R00771, EC 5.3.1.9). Catalysed by glucose-6-phosphate isomerase: L8956_24210.
alpha,alpha'-Trehalose 6-phosphate => D-Glucose + D-Glucose 6-phosphate. H2O + alpha,alpha'-Trehalose 6-phosphate <=> D-Glucose + D-Glucose 6-phosphate (R00837, EC 3.2.1.93). Catalysed by trehalose-6-phosphate hydrolase: treC (L8956_09945).
alpha,alpha-Trehalose => alpha,alpha'-Trehalose 6-phosphate. alpha,alpha-Trehalose + Protein N(pi)-phospho-L-histidine <=> alpha,alpha'-Trehalose 6-phosphate + Protein histidine (R02780, EC 2.7.1.201). Catalysed by sugar PTS system EIIA component: L8956_20855, L8956_22515; trehalose PTS system EIIBC or EIIBCA component: treP (L8956_09940).
Cellobiose => 6-Phospho-beta-D-glucosyl-(1,4)-D-glucose. Protein N(pi)-phospho-L-histidine + Cellobiose <=> Protein histidine + 6-Phospho-beta-D-glucosyl-(1,4)-D-glucose (R11172, EC 2.7.1.205). Catalysed by cellobiose PTS system EIIA component: L8956_08785, L8956_09885, L8956_15365; cellobiose PTS system EIIB component: L8956_08775, L8956_09880, L8956_15385; cellobiose PTS system EIIC component: L8956_08780, L8956_09865, L8956_15380.
6-Phospho-beta-D-glucosyl-(1,4)-D-glucose => D-Glucose 6-phosphate + D-Glucose. 6-Phospho-beta-D-glucosyl-(1,4)-D-glucose + H2O <=> D-Glucose + D-Glucose 6-phosphate (R00839, EC 3.2.1.86). Catalysed by 6-phospho-beta-glucosidase: L8956_08790, L8956_15370; 6-phospho-beta-glucosidase: L8956_06835.
Starch <=> Dextrin + Maltose (R02112, EC 3.2.1.1, 3.2.1.133). Catalysed by alpha-amylase: L8956_26335; cyclomaltodextrinase / maltogenic alpha-amylase / neopullulanase: L8956_06300.
Maltose => D-Glucose. Maltose + H2O <=> 2 D-Glucose (R00028, EC 3.2.1.20). Catalysed by alpha-glucosidase: L8956_06315.
Maltose => Maltose 6'-phosphate. Protein N(pi)-phospho-L-histidine + Maltose <=> Protein histidine + Maltose 6'-phosphate (R04111, EC 2.7.1.208). Catalysed by sugar PTS system EIIA component: L8956_20855, L8956_22515; maltose/glucose PTS system EIICB component: L8956_21345.
Dextrin => D-Glucose. Dextrin + H2O <=> D-Glucose + Dextrin (R01791, EC 3.2.1.10). Catalysed by oligo-1,6-glucosidase: L8956_24700.
Cyclomaltodextrin => Maltodextrin. Cyclomaltodextrin + H2O <=> Maltodextrin (R03122, EC 3.2.1.54). Catalysed by cyclomaltodextrinase / maltogenic alpha-amylase / neopullulanase: L8956_06300.
Maltodextrin => Maltose. Maltodextrin + H2O <=> Maltose (R11262, EC 3.2.1.1, 3.2.1.133). Catalysed by alpha-amylase: L8956_26335; cyclomaltodextrinase / maltogenic alpha-amylase / neopullulanase: L8956_06300.
Sucrose => D-Glucose + D-Fructose. Sucrose + H2O <=> D-Fructose + D-Glucose (R00801, EC 3.2.1.10, 3.2.1.20, 3.2.1.26). Catalysed by oligo-1,6-glucosidase: L8956_24700; alpha-glucosidase: L8956_06315; beta-fructofuranosidase: L8956_01940, L8956_22525.
D-Fructose => D-Fructose 6-phosphate. ATP + D-Fructose <=> ADP + D-Fructose 6-phosphate (R00760, EC 2.7.1.4). Catalysed by fructokinase: L8956_01945, L8956_22135, L8956_22520.
Sucrose => Sucrose 6-phosphate. Sucrose + Protein N(pi)-phospho-L-histidine <=> Sucrose 6-phosphate + Protein histidine (R00811, EC 2.7.1.211). Catalysed by sucrose PTS system EIIBCA or EIIBC component: L8956_11645, L8956_22530.
Sucrose 6-phosphate => D-Fructose + D-Glucose 6-phosphate. Sucrose 6-phosphate + H2O <=> D-Fructose + D-Glucose 6-phosphate (R03921, EC 3.2.1.26). Catalysed by beta-fructofuranosidase: L8956_01940, L8956_22525.
Isomaltose => D-Glucose. Isomaltose + H2O <=> alpha-D-Glucose + D-Glucose (R01718, EC 3.2.1.10). Catalysed by oligo-1,6-glucosidase: L8956_24700.
Sucrose => Levan + D-Glucose. D-Glucose + Levan <=> Sucrose + Levan (R05140, EC 2.4.1.10). Catalysed by levansucrase: L8956_14195.
Levan <=> Levanbiose (R11311, EC 3.2.1.65). Catalysed by levanase: L8956_14190.

## Modules complete in this genome
Glycogen biosynthesis, glucose-1P => glycogen/starch (M00854)
